One subsystem of EMBL GEMs Weissella oryzae SG25, a genome-scale metabolic model of Weissella oryzae SG25: 8 reactions and 5 genes.
The model file names no subsystems; reactions are grouped by the subsystem or pathway that their identifiers have in BiGG, VMH, KEGG or MetaCyc, so a group may be only a fragment of its pathway.

- ATP + Formate + 5,6,7,8-Tetrahydrofolate -> 10-Formyltetrahydrofolate + ADP + Phosphate in the cytosol. Formate-tetrahydrofolate ligase (EC 6.3.4.3), encoded by WP_027698716.1.
- H2O + 5,10-Methenyltetrahydrofolate <-> 10-Formyltetrahydrofolate + H+ in the cytosol. Methenyltetrahydrofolate cyclohydrolase (EC 3.5.4.9), encoded by WP_027698716.1 or WP_027699395.1.
- Glycolaldehyde + H2O + Nicotinamide adenine dinucleotide -> Glycolate + 2 H+ + Nicotinamide adenine dinucleotide - reduced in the cytosol. Glycolaldehyde dehydrogenase (EC 1.2.1.21), no gene assigned.
- 5,10-Methylenetetrahydrofolate + Nicotinamide adenine dinucleotide phosphate <-> 5,10-Methenyltetrahydrofolate + Nicotinamide adenine dinucleotide phosphate - reduced in the cytosol. Methylenetetrahydrofolate dehydrogenase (NADP) (EC 1.5.1.5), encoded by WP_027699395.1.
- H2O + 5,10-Methenyltetrahydrofolate -> 5-Formyltetrahydrofolate + H+ in the cytosol. Tetrahydrofolate aminomethyltransferase (EC 2.1.2.10), encoded by WP_027698177.1.
- 5-Formyltetrahydrofolate + ATP -> ADP + 5,10-Methenyltetrahydrofolate + Phosphate in the cytosol. 5 formethyltetrahydrofolate cyclo ligase (EC 6.3.3.2), encoded by WP_027699391.1.
- 7,8-Dihydrofolate + Nicotinamide adenine dinucleotide phosphate <-> Nicotinamide adenine dinucleotide phosphate - reduced + Folate in the cytosol. Dihydrofolate reductase, encoded by WP_027698523.1.
- Nicotinamide adenine dinucleotide phosphate - reduced + Folate -> 7,8-Dihydrofolate + Nicotinamide adenine dinucleotide phosphate in the cytosol. Folate reductase (EC 1.5.1.3), no gene assigned.

Genes: WP_027698523.1, WP_027699391.1, WP_027698716.1, WP_027699395.1, WP_027698177.1

Subsystem: Folate Metabolism